Pathway: Peptidoglycan biosynthesis - Opacimonas immobilis
KEGG pathway oim00550
Organism: Opacimonas immobilis (Prokaryotes > Bacteria > other Gammaproteobacteria > Opacimonas)
Genes are placed on KEGG's reference pathway by orthology. The organism may not use every step.
Only part of this genome's gene assignments is listed here.
Class: Metabolism > Glycan biosynthesis and metabolism

[Reactions]
  UDP-N-acetyl-alpha-D-glucosamine => UDP-N-acetyl-3-(1-carboxyvinyl)-D-glucosamine. Phosphoenolpyruvate + UDP-N-acetyl-alpha-D-glucosamine <=> UDP-N-acetyl-3-(1-carboxyvinyl)-D-glucosamine + Orthophosphate (R00660, EC 2.5.1.7). Catalysed by UDP-N-acetylglucosamine 1-carboxyvinyltransferase: murA (ACM613_00950).
  UDP-N-acetyl-3-(1-carboxyvinyl)-D-glucosamine => UDP-N-acetylmuramate. UDP-N-acetylmuramate + NAD+ <=> UDP-N-acetyl-3-(1-carboxyvinyl)-D-glucosamine + NADH + H+ (R03191, EC 1.3.1.98). Catalysed by UDP-N-acetylmuramate dehydrogenase: murB (ACM613_01235).
  UDPMurNAc(oyl-L-Ala-D-gamma-Glu-L-Lys-D-Ala-D-Ala) + di-trans,poly-cis-Undecaprenyl phosphate => MurAc(oyl-L-Ala-D-gamma-Glu-L-Lys-D-Ala-D-Ala)-diphospho-undecaprenol. UDPMurNAc(oyl-L-Ala-D-gamma-Glu-L-Lys-D-Ala-D-Ala) + di-trans,poly-cis-Undecaprenyl phosphate <=> UMP + MurAc(oyl-L-Ala-D-gamma-Glu-L-Lys-D-Ala-D-Ala)-diphospho-undecaprenol (R05629, EC 2.7.8.13). Catalysed by phospho-N-acetylmuramoyl-pentapeptide-transferase: mraY (ACM613_05695).
  MurAc(oyl-L-Ala-D-gamma-Glu-L-Lys-D-Ala-D-Ala)-diphospho-undecaprenol => Undecaprenyl-diphospho-N-acetylmuramoyl-(N-acetylglucosamine)-L-alanyl-gamma-D-glutamyl-L-lysyl-D-alanyl-D-alanine. MurAc(oyl-L-Ala-D-gamma-Glu-L-Lys-D-Ala-D-Ala)-diphospho-undecaprenol + UDP-N-acetyl-alpha-D-glucosamine <=> Undecaprenyl-diphospho-N-acetylmuramoyl-(N-acetylglucosamine)-L-alanyl-gamma-D-glutamyl-L-lysyl-D-alanyl-D-alanine + UDP (R05662, EC 2.4.1.227). Catalysed by UDP-N-acetylglucosamine--N-acetylmuramyl-(pentapeptide) pyrophosphoryl-undecaprenol N-acetylglucosamine transferase: murG (ACM613_05705).
  UDP-N-acetylmuramoyl-L-alanyl-D-glutamyl-6-carboxy-L-lysyl-D-alanyl-D-alanine + di-trans,poly-cis-Undecaprenyl phosphate => Undecaprenyl-diphospho-N-acetylmuramoyl-L-alanyl-D-glutamyl-meso-2,6-diaminopimeloyl-D-alanyl-D-alanine. UDP-N-acetylmuramoyl-L-alanyl-D-glutamyl-6-carboxy-L-lysyl-D-alanyl-D-alanine + di-trans,poly-cis-Undecaprenyl phosphate <=> UMP + Undecaprenyl-diphospho-N-acetylmuramoyl-L-alanyl-D-glutamyl-meso-2,6-diaminopimeloyl-D-alanyl-D-alanine (R05630, EC 2.7.8.13). Catalysed by phospho-N-acetylmuramoyl-pentapeptide-transferase: mraY.
  Undecaprenyl-diphospho-N-acetylmuramoyl-L-alanyl-D-glutamyl-meso-2,6-diaminopimeloyl-D-alanyl-D-alanine => Undecaprenyl-diphospho-N-acetylmuramoyl-(N-acetylglucosamine)-L-alanyl-D-glutamyl-meso-2,6-diaminopimeloyl-D-alanyl-D-alanine. Undecaprenyl-diphospho-N-acetylmuramoyl-L-alanyl-D-glutamyl-meso-2,6-diaminopimeloyl-D-alanyl-D-alanine + UDP-N-acetyl-alpha-D-glucosamine <=> Undecaprenyl-diphospho-N-acetylmuramoyl-(N-acetylglucosamine)-L-alanyl-D-glutamyl-meso-2,6-diaminopimeloyl-D-alanyl-D-alanine + UDP (R05032, EC 2.4.1.227). Catalysed by UDP-N-acetylglucosamine--N-acetylmuramyl-(pentapeptide) pyrophosphoryl-undecaprenol N-acetylglucosamine transferase: murG.
  UDP-N-acetyl-3-(1-carboxyvinyl)-D-glucosamine => UDP-N-acetylmuramate. UDP-N-acetylmuramate + NADP+ <=> UDP-N-acetyl-3-(1-carboxyvinyl)-D-glucosamine + NADPH + H+ (R03192, EC 1.3.1.98). Catalysed by UDP-N-acetylmuramate dehydrogenase: murB.
  trans,trans-Farnesyl diphosphate => di-trans,poly-cis-Undecaprenyl diphosphate. trans,trans-Farnesyl diphosphate + 8 Isopentenyl diphosphate <=> di-trans,poly-cis-Undecaprenyl diphosphate + 8 Diphosphate (R06447, EC 2.5.1.31). Catalysed by undecaprenyl diphosphate synthase: uppS (ACM613_11500).

[Other genes on the map]
  ftsW (ACM613_05700): peptidoglycan glycosyltransferase [K03588; EC 2.4.99.28]
  mrcB (ACM613_01685): penicillin-binding protein 1B [K05365; EC 2.4.99.28, 3.4.16.4]
  mrdA (ACM613_10485): penicillin-binding protein 2 [K05515; EC 3.4.16.4]
  rodA (ACM613_10490): peptidoglycan glycosyltransferase [K05837; EC 2.4.99.28]
